Organism: Aureimonas flava. Proteins placed by automatic annotation (unreviewed entries).

Sub-pathway: lipid IV(A) from (3R)-3-hydroxytetradecanoyl-[acyl-carrier-protein] and UDP-N-acetyl-alpha-D-glucosamine
Step 1 of 6: acyl-[acyl-carrier-protein]--UDP-N-acetylglucosamine O-acyltransferase (EC 2.3.1.129). Genes: lpxA (D3218_09530, A0A3A1WLB9)
  a (3R)-hydroxyacyl-[ACP] + UDP-N-acetyl-alpha-D-glucosamine = a UDP-3-O-[(3R)-3-hydroxyacyl]-N-acetyl-alpha-D-glucosamine + holo-[ACP] [RHEA:67812]
Step 2 of 6: UDP-3-O-acyl-N-acetylglucosamine deacetylase (EC 3.5.1.108). Genes: lpxC (D3218_16540, A0A3A1WGR7)
  a UDP-3-O-[(3R)-3-hydroxyacyl]-N-acetyl-alpha-D-glucosamine + H2O = a UDP-3-O-[(3R)-3-hydroxyacyl]-alpha-D-glucosamine + acetate [RHEA:67816]
Step 6 of 6: tetraacyldisaccharide 4'-kinase (EC 2.7.1.130). Genes: lpxK (D3218_14110, A0A3A1WKG9)
  a lipid A disaccharide + ATP = a lipid IVA + ADP + H(+) [RHEA:67840]

Pathway: lipid IV(A) biosynthesis (glycolipid biosynthesis) in Aureimonas flava.
